# Chromatin organisation > DNA methylation > RNA-directed DNA methylation (RdDM) pathway > regulatory protein (IDN/IDP)

Organism: Carpinus fangiana
Source: MapMan bin assignment (PLAZA 5.0)

Genes assigned to this bin (5):
Cfa005480, Cfa001460, Cfa012700, Cfa012702, Cfa011512

Identifier: 12.5.1.4
Parent bin: Chromatin organisation > DNA methylation > RNA-directed DNA methylation (RdDM) pathway
